Organism: Virgibacillus necropolis. Proteins placed by automatic annotation (unreviewed entries).

Sub-pathway: CO(2) and NH(3) from carbamoyl phosphate
Step 1 of 1: carbamate kinase (EC 2.7.2.2). Genes: arcC (CFK40_17845, A0A221MGG5)
  hydrogencarbonate + NH4(+) + ATP = carbamoyl phosphate + ADP + H2O + H(+) [RHEA:10152]

Pathway: carbamoyl phosphate degradation (metabolic intermediate metabolism) in Virgibacillus necropolis.
